# Multi-process regulation > pyrophosphate homeostasis > proton-translocating pyrophosphatase (VHP1)

Organism: Chenopodium quinoa
Source: MapMan bin assignment (PLAZA 5.0)

Genes assigned to this bin (3):
- AUR62011208
- LOC110698623 (pyrophosphate-energized vacuolar membrane proton pump-like)
- LOC110703212 (pyrophosphate-energized vacuolar membrane proton pump 1-like)

Identifier: 27.6.3
Parent bin: Multi-process regulation > pyrophosphate homeostasis
